Organism: Pisum sativum
Source: MapMan bin assignment (PLAZA 5.0)

Genes assigned to this bin (28):
Psat4g013080, Psat5g043760, Psat2g089880, Psat2g168720, Psat1g078600, Psat6g123400, Psat3g072920, Psat6g017000, Psat3g103160, Psat7g260360, Psat1g025320, Psat3g196760, Psat5g277120, Psat7g221800, Psat0s3510g0080, Psat4g010240, Psat6g129280, Psat4g129600, Psat0s1639g0160, Psat5g287880, Psat0s3510g0040, Psat4g182360, Psat3g046960, Psat4g098280, Psat4g142000,
Psat4g085680, Psat4g120040, Psat4g080280

MapMan bin: RNA biosynthesis > transcriptional regulation > AP2/ERF  transcription factor superfamily > transcription factor (AP2)
Identifier: 15.5.7.3
Parent bin: RNA biosynthesis > transcriptional regulation > AP2/ERF  transcription factor superfamily
